Pathway: D-Amino acid metabolism - Legionella waltersii
KEGG pathway lwa00470
Organism: Legionella waltersii (Prokaryotes > Bacteria > other Gammaproteobacteria > Legionella)
The steps and any description are KEGG's general ones. This genome's genes are matched to them by orthology.
Class: Metabolism > Metabolism of other amino acids

Reactions:
- D-Ornithine <=> 5-Amino-2-oxopentanoic acid. D-Ornithine + 2-Oxo acid <=> 5-Amino-2-oxopentanoic acid + D-Amino acid (R02459, EC 2.6.1.21). Catalysed by D-alanine transaminase: dat (SAMEA4504053_1742).
- D-Arginine <=> 5-Guanidino-2-oxopentanoate. D-Arginine + 2-Oxo acid <=> 5-Guanidino-2-oxopentanoate + D-Amino acid (R02924, EC 2.6.1.21). Catalysed by D-alanine transaminase: dat.
- L-Alanine <=> D-Alanine (R00401, EC 5.1.1.1). Catalysed by alanine racemase: alr (SAMEA4504053_1052).
- D-Alanine <=> Pyruvate. D-Alanine + 2-Oxoglutarate <=> Pyruvate + D-Glutamate (R01148, EC 2.6.1.21). Catalysed by D-alanine transaminase: dat.
- D-Alanine => D-Alanyl-D-alanine. ATP + 2 D-Alanine <=> ADP + Orthophosphate + D-Alanyl-D-alanine (R01150, EC 6.3.2.4). Catalysed by D-alanine-D-alanine ligase: ddl (SAMEA4504053_0598), ddlA (SAMEA4504053_3099).
- D-Alanine <=> Pyruvate. D-Amino acid + Pyruvate <=> 2-Oxo acid + D-Alanine (R01344, EC 2.6.1.21). Catalysed by D-alanine transaminase: dat.
- L-Aspartate <=> D-Aspartate (R00491, EC 5.1.1.13). Catalysed by aspartate racemase: ygeA (SAMEA4504053_0597).
- D-Glutamine => D-Glutamate. D-Glutamine + H2O <=> D-Glutamate + Ammonia (R01579, EC 3.5.1.2). Catalysed by glutaminase: glsA (SAMEA4504053_1651); phosphoribosylformylglycinamidine synthase subunit PurQ / glutaminase: purQ (SAMEA4504053_1671).
- D-Glutamate => UDP-N-acetylmuramoyl-L-alanyl-D-glutamate. ATP + UDP-N-acetylmuramoyl-L-alanine + D-Glutamate <=> ADP + Orthophosphate + UDP-N-acetylmuramoyl-L-alanyl-D-glutamate (R02783, EC 6.3.2.9). Catalysed by UDP-N-acetylmuramoylalanine--D-glutamate ligase: murD (SAMEA4504053_3103).
- N-Acetyl-D-glutamate <=> N-Acetyl-L-glutamate (R13097, EC 5.1.1.25). Catalysed by L-Ala-D/L-Glu epimerase / N-acetyl-D-glutamate racemase: SAMEA4504053_3299.
- L-Glutamate <=> D-Glutamate (R00260, EC 5.1.1.3). Catalysed by glutamate racemase: murI (SAMEA4504053_2547).
- D-Phenylalanine <=> Phenylpyruvate. D-Phenylalanine + 2-Oxoglutarate <=> Phenylpyruvate + D-Glutamate (R01582, EC 2.6.1.21). Catalysed by D-alanine transaminase: dat.
- LL-2,6-Diaminoheptanedioate <=> meso-2,6-Diaminoheptanedioate (R02735, EC 5.1.1.7). Catalysed by diaminopimelate epimerase: dapF (SAMEA4504053_0685).
- meso-2,6-Diaminoheptanedioate => L-Lysine. meso-2,6-Diaminoheptanedioate <=> L-Lysine + CO2 (R00451, EC 4.1.1.20). Catalysed by bifunctional diaminopimelate decarboxylase / aspartate kinase: lysC (SAMEA4504053_2002).
- D-Lysine => 6-Amino-2-oxohexanoate. D-Lysine + 2-Oxo acid <=> 6-Amino-2-oxohexanoate + D-Amino acid (R02851, EC 2.6.1.21). Catalysed by D-alanine transaminase: dat.

Compounds on the reference map, across all species:
Pyruvate; L-Glutamate; 2-Oxoglutarate; Oxaloacetate; Glycine; L-Alanine; L-Lysine; L-Aspartate; L-Arginine; L-Glutamine; L-Serine; L-Methionine; L-Ornithine; L-Phenylalanine; Acetaldehyde; L-Cysteine; D-Alanine; Putrescine; L-Histidine; L-Proline; Phenylpyruvate; L-Threonine; D-Glutamate; D-Aspartate; 5-Aminopentanoate; 2,5-Dioxopentanoate; D-Ornithine; N-Acetyl-L-glutamate; LL-2,6-Diaminoheptanedioate; meso-2,6-Diaminoheptanedioate; UDP-N-acetylmuramoyl-L-alanyl-D-glutamate; D-Lysine; D-Serine; D-Proline; D-Arginine; D-Cysteine; D-Glutamine; D-Threonine; D-Methionine; D-Alanyl-D-alanine; 5-Amino-2-oxopentanoic acid; Hydroxyproline; 4-Methylthio-2-oxobutanoic acid; Bacitracin; Cadaverine; D-Lombricine; 5-Oxo-D-proline; D-Phenylalanine; N-Phospho-D-lombricine; 6-Amino-2-oxohexanoate; 2-Amino-4-oxopentanoic acid; cis-4-Hydroxy-D-proline; 1-Pyrroline-2-carboxylate; 5-Guanidino-2-oxopentanoate; 5-D-Glutamyl-D-glutamyl-peptide; (2R,4S)-2,4-Diaminopentanoate; O-D-Alanyl-poly(ribitol phosphate); 1-Pyrroline-4-hydroxy-2-carboxylate; D-Alanyl-alanyl-poly(glycerolphosphate); (2R,5S)-2,5-Diaminohexanoate; N-Acetyl-D-phenylalanine; 2-Amino-5-oxohexanoate; Linatine; 2-Oxo-4-hydroxy-5-aminovalerate; Pyrrole-2-carboxylate; D-Histidine; Staphylopine; (2S)-2-Amino-4-{[(1R)-1-carboxy-2-(1H-imidazol-4-yl)ethyl]amino}butanoate; N-Acetyl-D-glutamate

Related pathways:
- Glycolysis / Gluconeogenesis; Citrate cycle (TCA cycle); Alanine, aspartate and glutamate metabolism; Glycine, serine and threonine metabolism; Cysteine and methionine metabolism; Lysine biosynthesis; Lysine degradation; Arginine and proline metabolism; Histidine metabolism; Phenylalanine metabolism; Peptidoglycan biosynthesis; Pyruvate metabolism
